Organism: Streptomyces hoynatensis. Proteins placed by automatic annotation (unreviewed entries).

Member: D-alanine--D-alanine ligase (EC 6.3.2.4). Genes: ddl (D7294_23610, A0A3A9YU84), vanA-Sc (D7294_22280, A0A3A9YUR3)
  2 D-alanine + ATP = D-alanyl-D-alanine + ADP + phosphate + H(+) [RHEA:11224]
Member: UDP-N-acetylmuramate dehydrogenase (EC 1.3.1.98). Genes: murB (D7294_00475, A0A3A9ZHM8)
  UDP-N-acetyl-alpha-D-muramate + NADP(+) = UDP-N-acetyl-3-O-(1-carboxyvinyl)-alpha-D-glucosamine + NADPH + H(+) [RHEA:12248]
Member: UDP-N-acetylmuramoyl-L-alanine--D-glutamate ligase (EC 6.3.2.9). Genes: murD (D7294_12715, A0A3A9Z3A4)
  UDP-N-acetyl-alpha-D-muramoyl-L-alanine + D-glutamate + ATP = UDP-N-acetyl-alpha-D-muramoyl-L-alanyl-D-glutamate + ADP + phosphate + H(+) [RHEA:16429]
Member: UDP-N-acetylglucosamine 1-carboxyvinyltransferase (EC 2.5.1.7). Genes: murA (D7294_20455, A0A3A9YV27)
  phosphoenolpyruvate + UDP-N-acetyl-alpha-D-glucosamine = UDP-N-acetyl-3-O-(1-carboxyvinyl)-alpha-D-glucosamine + phosphate [RHEA:18681]
Member: UDP-N-acetylmuramate--L-alanine ligase (EC 6.3.2.8). Genes: murC (D7294_24805, A0A3A9YSR3)
  UDP-N-acetyl-alpha-D-muramate + L-alanine + ATP = UDP-N-acetyl-alpha-D-muramoyl-L-alanine + ADP + phosphate + H(+) [RHEA:23372]
Member: UDP-N-acetylmuramoyl-L-alanyl-D-glutamate--2,6-diaminopimelate ligase (EC 6.3.2.13). Genes: murE (D7294_12700, A0A3A9Z1L6)
  UDP-N-acetyl-alpha-D-muramoyl-L-alanyl-D-glutamate + meso-2,6-diaminopimelate + ATP = UDP-N-acetyl-alpha-D-muramoyl-L-alanyl-gamma-D-glutamyl-meso-2,6-diaminopimelate + ADP + phosphate + H(+) [RHEA:23676]
Member: UDP-N-acetylmuramoyl-tripeptide--D-alanyl-D-alanine ligase (EC 6.3.2.10). Genes: murF (D7294_22290, A0A3A9YVR1), murF (D7294_12705, A0A3A9Z1H6)
  D-alanyl-D-alanine + UDP-N-acetyl-alpha-D-muramoyl-L-alanyl-gamma-D-glutamyl-meso-2,6-diaminopimelate + ATP = UDP-N-acetyl-alpha-D-muramoyl-L-alanyl-gamma-D-glutamyl-meso-2,6-diaminopimeloyl-D-alanyl-D-alanine + ADP + phosphate + H(+) [RHEA:28374]
Member: phospho-N-acetylmuramoyl-pentapeptide-transferase (EC 2.7.8.13). Genes: mraY (D7294_12710, A0A3A9Z1Z6)
  UDP-N-acetyl-alpha-D-muramoyl-L-alanyl-gamma-D-glutamyl-meso-2,6-diaminopimeloyl-D-alanyl-D-alanine + di-trans,octa-cis-undecaprenyl phosphate = di-trans,octa-cis-undecaprenyl diphospho-N-acetyl-alpha-D-muramoyl-L-alanyl-D-glutamyl-meso-2,6-diaminopimeloyl-D-alanyl-D-alanine + UMP [RHEA:28386]
Member: undecaprenyldiphospho-muramoylpentapeptide beta-N-acetylglucosaminyltransferase (EC 2.4.1.227). Genes: murG (D7294_12725, A0A3A9Z243)
  di-trans,octa-cis-undecaprenyl diphospho-N-acetyl-alpha-D-muramoyl-L-alanyl-D-glutamyl-meso-2,6-diaminopimeloyl-D-alanyl-D-alanine + UDP-N-acetyl-alpha-D-glucosamine = di-trans,octa-cis-undecaprenyl diphospho-[N-acetyl-alpha-D-glucosaminyl-(1->4)]-N-acetyl-alpha-D-muramoyl-L-alanyl-D-glutamyl-meso-2,6-diaminopimeloyl-D-alanyl-D-alanine + UDP + H(+) [RHEA:31227]
Member: lipid II isoglutaminyl synthase (glutamine-hydrolyzing) (EC 6.3.5.13); glutaminase (EC 3.5.1.2). Genes: gatD (D7294_23990, A0A3A9YSS1)
  beta-D-GlcNAc-(1->4)-Mur2Ac(oyl-L-Ala-gamma-D-Glu-L-Lys-D-Ala-D-Ala)-di-trans,octa-cis-undecaprenyl diphosphate + L-glutamine + ATP + H2O = beta-D-GlcNAc-(1->4)-Mur2Ac(oyl-L-Ala-D-isoglutaminyl-L-Lys-D-Ala-D-Ala)-di-trans,octa-cis-undecaprenyl diphosphate + L-glutamate + ADP + phosphate + H(+) [RHEA:57928]
  L-glutamine + H2O = L-glutamate + NH4(+) [RHEA:15889]
Member: lipid II isoglutaminyl synthase (glutamine-hydrolyzing) (EC 6.3.5.13). Genes: murT (D7294_23995, A0A3A9YRH2)
  beta-D-GlcNAc-(1->4)-Mur2Ac(oyl-L-Ala-gamma-D-Glu-L-Lys-D-Ala-D-Ala)-di-trans,octa-cis-undecaprenyl diphosphate + L-glutamine + ATP + H2O = beta-D-GlcNAc-(1->4)-Mur2Ac(oyl-L-Ala-D-isoglutaminyl-L-Lys-D-Ala-D-Ala)-di-trans,octa-cis-undecaprenyl diphosphate + L-glutamate + ADP + phosphate + H(+) [RHEA:57928]
  beta-D-GlcNAc-(1->4)-Mur2Ac(oyl-L-Ala-gamma-D-Glu-L-Lys-D-Ala-D-Ala)-di-trans,octa-cis-undecaprenyl diphosphate + ATP = beta-D-GlcNAc-(1->4)-Mur2Ac(oyl-L-Ala-gamma-D-O-P-Glu-L-Lys-D-Ala-D-Ala)-di-trans,octa-cis-undecaprenyl diphosphate + ADP [RHEA:59488]
  beta-D-GlcNAc-(1->4)-Mur2Ac(oyl-L-Ala-gamma-D-O-P-Glu-L-Lys-D-Ala-D-Ala)-di-trans,octa-cis-undecaprenyl diphosphate + NH4(+) = beta-D-GlcNAc-(1->4)-Mur2Ac(oyl-L-Ala-D-isoglutaminyl-L-Lys-D-Ala-D-Ala)-di-trans,octa-cis-undecaprenyl diphosphate + phosphate + H(+) [RHEA:57932]
Other members. Genes: D7294_27615 (A0A3A9YMZ0), D7294_17405 (A0A3A9YXR2), D7294_12455 (A0A3A9Z1W5), D7294_01640 (A0A3A9ZF11)

Pathway: peptidoglycan biosynthesis (cell wall biogenesis) in Streptomyces hoynatensis.
